Transport, extracellular in Vibrio splendidus (part 1 of 2)
Subsystem of Vibrio_splendidus_S52_bc47_testmultiplegenomes (TheMEMOLab/SalmonMicrobialGenomeAtlas_SMGA), a genome-scale metabolic model of Vibrio splendidus. It holds 138 reactions and 219 genes.

reaction | equation | compartment | EC | gene rule | PMID
2HYOXPLACt2r: 2-Hydroxyphenylacetate transport in via proton symport reversible | 2-Hydroxyphenylacetate [extracellular space] + H+ [extracellular space] <=> 2-Hydroxyphenylacetate [cytosol] + H+ [cytosol] | several | - | - | -
4HBZt2: 4-Hydroxybenzoate transport via proton symport | 4-hydroxybenzoate [extracellular space] + H+ [extracellular space] <=> 4-hydroxybenzoate [cytosol] + H+ [cytosol] | several | - | Vibrio_splendidus_S52_bc47__testmultiplegenomes.RAST.CDS.88 | -
ACALDt: Acetaldehyde Reversible Transport | Acetaldehyde [extracellular space] <=> Acetaldehyde [cytosol] | several | - | - | -
ACGApts: N-Acetyl-D-glucosamine transport via PEP:Pyr PTS | N-acetyl-D-glucosamine [extracellular space] + Phosphoenolpyruvate [cytosol] => N-acetyl-D-glucosamine 6-phosphate(2-) [cytosol] + Pyruvate [cytosol] | several | - | Vibrio_splendidus_S52_bc47__testmultiplegenomes.RAST.CDS.1854 | -
ACt2r: Acetate Reversible Transport via Proton Symport | Acetate [extracellular space] + H+ [extracellular space] <=> Acetate [cytosol] + H+ [cytosol] | several | - | Vibrio_splendidus_S52_bc47__testmultiplegenomes.RAST.CDS.413 | -
ADNCNT3tc: Adenosine Transport Cnt3 | Adenosine [extracellular space] + H+ [extracellular space] <=> Adenosine [cytosol] + H+ [cytosol] | several | - | Vibrio_splendidus_S52_bc47__testmultiplegenomes.RAST.CDS.1657 | -
ADOCBLabc: Adenosylcobalamin transport via ABC system | Adenosylcobalamin [extracellular space] + ATP [cytosol] + H2O [cytosol] => Adenosylcobalamin [cytosol] + ADP [cytosol] + H+ [cytosol] + phosphate [cytosol] | several | - | Vibrio_splendidus_S52_bc47__testmultiplegenomes.RAST.CDS.2787 or Vibrio_splendidus_S52_bc47__testmultiplegenomes.RAST.CDS.563 or Vibrio_splendidus_S52_bc47__testmultiplegenomes.RAST.CDS.2786 | -
ALAALAabc: D-alanyl-D-alanine (DalaDala) transport via ABC system | D-Alanyl-D-alanine [extracellular space] + ATP [cytosol] + H2O [cytosol] => ADP [cytosol] + D-Alanyl-D-alanine [cytosol] + H+ [cytosol] + phosphate [cytosol] | several | - | Vibrio_splendidus_S52_bc47__testmultiplegenomes.RAST.CDS.1016 or Vibrio_splendidus_S52_bc47__testmultiplegenomes.RAST.CDS.1018 or Vibrio_splendidus_S52_bc47__testmultiplegenomes.RAST.CDS.1019 | -
ALAt2: L-alanine transport in via proton symport | L-alanine [extracellular space] + H+ [extracellular space] => L-alanine [cytosol] + H+ [cytosol] | several | - | Vibrio_splendidus_S52_bc47__testmultiplegenomes.RAST.CDS.539 | -
ALAt4r: Alanine-Sodium symporter | L-alanine [extracellular space] + Sodium [extracellular space] <=> L-alanine [cytosol] + Sodium [cytosol] | several | - | Vibrio_splendidus_S52_bc47__testmultiplegenomes.RAST.CDS.539 | -
ARBTpts: arbutin transport via PEP:Pyr PTS | Arbutin [extracellular space] + Phosphoenolpyruvate [cytosol] => Arbutin 6-phosphate [cytosol] + Pyruvate [cytosol] | several | - | Vibrio_splendidus_S52_bc47__testmultiplegenomes.RAST.CDS.1854 | -
ARGabc: L-arginine transport via ABC system | L-arginine [extracellular space] + ATP [cytosol] + H2O [cytosol] => ADP [cytosol] + L-arginine [cytosol] + H+ [cytosol] + phosphate [cytosol] | several | 3.6.3.21 | Vibrio_splendidus_S52_bc47__testmultiplegenomes.RAST.CDS.2614 or Vibrio_splendidus_S52_bc47__testmultiplegenomes.RAST.CDS.2616 or Vibrio_splendidus_S52_bc47__testmultiplegenomes.RAST.CDS.2092 or Vibrio_splendidus_S52_bc47__testmultiplegenomes.RAST.CDS.2613 or Vibrio_splendidus_S52_bc47__testmultiplegenomes.RAST.CDS.2094 or Vibrio_splendidus_S52_bc47__testmultiplegenomes.RAST.CDS.2615 | -
r1667: Y+Lat2 Utilized Transport | L-arginine [extracellular space] + Ornithine [cytosol] <=> L-arginine [cytosol] + Ornithine [extracellular space] | several | - | Vibrio_splendidus_S52_bc47__testmultiplegenomes.RAST.CDS.3992 or Vibrio_splendidus_S52_bc47__testmultiplegenomes.RAST.CDS.1253 | -
ORNabc: ornithine transport via ABC system | ATP [cytosol] + H2O [cytosol] + Ornithine [extracellular space] => ADP [cytosol] + H+ [cytosol] + Ornithine [cytosol] + phosphate [cytosol] | several | 3.6.3.21 | (Vibrio_splendidus_S52_bc47__testmultiplegenomes.RAST.CDS.2093 or Vibrio_splendidus_S52_bc47__testmultiplegenomes.RAST.CDS.2210) or Vibrio_splendidus_S52_bc47__testmultiplegenomes.RAST.CDS.2092 or Vibrio_splendidus_S52_bc47__testmultiplegenomes.RAST.CDS.2094 or Vibrio_splendidus_S52_bc47__testmultiplegenomes.RAST.CDS.2095 | -
ASPt2_3: L-asparate transport via proton symport (3 H) | L-aspartate [extracellular space] + 3 H+ [extracellular space] => L-aspartate [cytosol] + 3 H+ [cytosol] | several | - | Vibrio_splendidus_S52_bc47__testmultiplegenomes.RAST.CDS.4078 or Vibrio_splendidus_S52_bc47__testmultiplegenomes.RAST.CDS.1254 | -
BTNt2: Biotin Reversible Transport via Proton Symport | Biotin [extracellular space] + H+ [extracellular space] <=> Biotin [cytosol] + H+ [cytosol] | several | - | - | -
CAt4i: Calcium transport via proton antiport, irreversible | calcium(2+) [extracellular space] + H+ [cytosol] => calcium(2+) [cytosol] + H+ [extracellular space] | several | - | Vibrio_splendidus_S52_bc47__testmultiplegenomes.RAST.CDS.1422 | -
CBL1abc: Cob(1)alamin transport via ABC system | ATP [cytosol] + Cob(I)alamin [extracellular space] + H2O [cytosol] => ADP [cytosol] + Cob(I)alamin [cytosol] + H+ [cytosol] + phosphate [cytosol] | several | 3.6.3.33 | Vibrio_splendidus_S52_bc47__testmultiplegenomes.RAST.CDS.1195 or Vibrio_splendidus_S52_bc47__testmultiplegenomes.RAST.CDS.563 or Vibrio_splendidus_S52_bc47__testmultiplegenomes.RAST.CDS.2787 or Vibrio_splendidus_S52_bc47__testmultiplegenomes.RAST.CDS.2786 | -
CD2abc1: cadmium transport out via ABC system | ATP [cytosol] + Cadmium [cytosol] + H2O [cytosol] => ADP [cytosol] + Cadmium [extracellular space] + H+ [cytosol] + phosphate [cytosol] | several | 3.6.3.3, 3.6.3.46 | Vibrio_splendidus_S52_bc47__testmultiplegenomes.RAST.CDS.15 or Vibrio_splendidus_S52_bc47__testmultiplegenomes.RAST.CDS.291 | -
CD2t6r: cadmium transport out via antiport, reversible | Cadmium [cytosol] + H+ [extracellular space] + potassium [extracellular space] <=> Cadmium [extracellular space] + H+ [cytosol] + potassium [cytosol] | several | - | Vibrio_splendidus_S52_bc47__testmultiplegenomes.RAST.CDS.2708 | -
Kt1r: potassium transport via uniport reversible (facilitated diffusion) | potassium [extracellular space] <=> potassium [cytosol] | several | - | - | -
Kt3: potassium proton antiporter irreversible | H+ [extracellular space] + potassium [cytosol] => H+ [cytosol] + potassium [extracellular space] | several | - | Vibrio_splendidus_S52_bc47__testmultiplegenomes.RAST.CDS.1328 | -
Kt2: potassium irreversible transport  via proton symport | H+ [extracellular space] + potassium [extracellular space] => H+ [cytosol] + potassium [cytosol] | several | - | Vibrio_splendidus_S52_bc47__testmultiplegenomes.RAST.CDS.1094 or (Vibrio_splendidus_S52_bc47__testmultiplegenomes.RAST.CDS.1029 or Vibrio_splendidus_S52_bc47__testmultiplegenomes.RAST.CDS.1093 or Vibrio_splendidus_S52_bc47__testmultiplegenomes.RAST.CDS.1092) | -
ZN2t4: Zinc transport out via antiport | H+ [extracellular space] + potassium [extracellular space] + Zinc [cytosol] <=> H+ [cytosol] + potassium [cytosol] + Zinc [extracellular space] | several | - | Vibrio_splendidus_S52_bc47__testmultiplegenomes.RAST.CDS.2708 | -
ZNabc: zinc transport via ABC system | ATP [cytosol] + H2O [cytosol] + Zinc [extracellular space] => ADP [cytosol] + H+ [cytosol] + phosphate [cytosol] + Zinc [cytosol] | several | 3.6.3.5 | (Vibrio_splendidus_S52_bc47__testmultiplegenomes.RAST.CDS.3213 or Vibrio_splendidus_S52_bc47__testmultiplegenomes.RAST.CDS.1910) or (Vibrio_splendidus_S52_bc47__testmultiplegenomes.RAST.CDS.3214 or Vibrio_splendidus_S52_bc47__testmultiplegenomes.RAST.CDS.1908) or Vibrio_splendidus_S52_bc47__testmultiplegenomes.RAST.CDS.1909 | -
CGLYabc: L-cysteinylglycine transport via ABC system | ATP [cytosol] + L-cysteinylglycine [extracellular space] + H2O [cytosol] => ADP [cytosol] + L-cysteinylglycine [cytosol] + H+ [cytosol] + phosphate [cytosol] | several | - | Vibrio_splendidus_S52_bc47__testmultiplegenomes.RAST.CDS.1016 or Vibrio_splendidus_S52_bc47__testmultiplegenomes.RAST.CDS.1018 or Vibrio_splendidus_S52_bc47__testmultiplegenomes.RAST.CDS.1019 | -
CHLt2r: choline transport via proton symport, reversible | Choline [extracellular space] + H+ [extracellular space] <=> Choline [cytosol] + H+ [cytosol] | several | - | (Vibrio_splendidus_S52_bc47__testmultiplegenomes.RAST.CDS.3913 or Vibrio_splendidus_S52_bc47__testmultiplegenomes.RAST.CDS.2280 or Vibrio_splendidus_S52_bc47__testmultiplegenomes.RAST.CDS.2281) or (Vibrio_splendidus_S52_bc47__testmultiplegenomes.RAST.CDS.3662 or Vibrio_splendidus_S52_bc47__testmultiplegenomes.RAST.CDS.3290 or Vibrio_splendidus_S52_bc47__testmultiplegenomes.RAST.CDS.1966) | -
CHTBSabc: Chitobiose transport via ABC system | ATP [cytosol] + N,N-diacetylchitobiose [extracellular space] + H2O [cytosol] => ADP [cytosol] + N,N-diacetylchitobiose [cytosol] + H+ [cytosol] + phosphate [cytosol] | several | - | (Vibrio_splendidus_S52_bc47__testmultiplegenomes.RAST.CDS.1612 or Vibrio_splendidus_S52_bc47__testmultiplegenomes.RAST.CDS.2181) or (Vibrio_splendidus_S52_bc47__testmultiplegenomes.RAST.CDS.2177 or Vibrio_splendidus_S52_bc47__testmultiplegenomes.RAST.CDS.1616) or (Vibrio_splendidus_S52_bc47__testmultiplegenomes.RAST.CDS.1615 or Vibrio_splendidus_S52_bc47__testmultiplegenomes.RAST.CDS.2178) or (Vibrio_splendidus_S52_bc47__testmultiplegenomes.RAST.CDS.2180 or Vibrio_splendidus_S52_bc47__testmultiplegenomes.RAST.CDS.1613) or (Vibrio_splendidus_S52_bc47__testmultiplegenomes.RAST.CDS.2179 or Vibrio_splendidus_S52_bc47__testmultiplegenomes.RAST.CDS.1614) | -
CLt4r: Chloride/proton antiport | 2 Chloride [extracellular space] + H+ [cytosol] <=> 2 Chloride [cytosol] + H+ [extracellular space] | several | - | Vibrio_splendidus_S52_bc47__testmultiplegenomes.RAST.CDS.3641 | -
CO2t: CO2 Transporter via Diffusion | CO2 [extracellular space] <=> CO2 [cytosol] | several | - | - | -
COBALTt: cobalt transport out via proton antiporter | Co2+ [extracellular space] + H+ [cytosol] <=> Co2+ [cytosol] + H+ [extracellular space] | several | - | - | -
CSNt2: cytosine transport in via proton symport | cytosine [extracellular space] + H+ [extracellular space] => cytosine [cytosol] + H+ [cytosol] | several | - | Vibrio_splendidus_S52_bc47__testmultiplegenomes.RAST.CDS.4661 | -
CYTDt2r: Cytidine Transport in via Proton Symport, Reversible | Cytidine [extracellular space] + H+ [extracellular space] <=> Cytidine [cytosol] + H+ [cytosol] | several | - | Vibrio_splendidus_S52_bc47__testmultiplegenomes.RAST.CDS.1657 | -
DADNt2r: deoxyadenosine transport in via proton symport reversible | 2-deoxyadenosine [extracellular space] + H+ [extracellular space] <=> 2-deoxyadenosine [cytosol] + H+ [cytosol] | several | - | Vibrio_splendidus_S52_bc47__testmultiplegenomes.RAST.CDS.1657 | -
DALAt2r: D-Alanine Transport via Proton Symport | D-alanine [extracellular space] + H+ [extracellular space] <=> D-alanine [cytosol] + H+ [cytosol] | several | - | Vibrio_splendidus_S52_bc47__testmultiplegenomes.RAST.CDS.539 | -
DCYTt2r: deoxycytidine transport in via proton symport reversible | Deoxycytidine [extracellular space] + H+ [extracellular space] <=> Deoxycytidine [cytosol] + H+ [cytosol] | several | - | Vibrio_splendidus_S52_bc47__testmultiplegenomes.RAST.CDS.1657 or (Vibrio_splendidus_S52_bc47__testmultiplegenomes.RAST.CDS.1934 or Vibrio_splendidus_S52_bc47__testmultiplegenomes.RAST.CDS.4645) | -
DGSNt2r: Deoxyguanosine transport via proton symport reversible | Deoxyguanosine [extracellular space] + H+ [extracellular space] <=> Deoxyguanosine [cytosol] + H+ [cytosol] | several | - | Vibrio_splendidus_S52_bc47__testmultiplegenomes.RAST.CDS.1657 | -
DINSt2: deoxyinosine transport in via proton symport | Deoxyinosine [extracellular space] + H+ [extracellular space] => Deoxyinosine [cytosol] + H+ [cytosol] | several | - | Vibrio_splendidus_S52_bc47__testmultiplegenomes.RAST.CDS.1657 | -
DURIt2: deoxyuridine transport in via proton symport | Deoxyuridine [extracellular space] + H+ [extracellular space] => Deoxyuridine [cytosol] + H+ [cytosol] | several | - | Vibrio_splendidus_S52_bc47__testmultiplegenomes.RAST.CDS.1657 | -
D_LACt2: D-Lactate Transport via Proton Symport | H+ [extracellular space] + D-lactate [extracellular space] <=> H+ [cytosol] + D-lactate [cytosol] | several | - | - | -
ETOHt2r: ethanol reversible transport via proton symport | Ethanol [extracellular space] + H+ [extracellular space] <=> Ethanol [cytosol] + H+ [cytosol] | several | - | - | -
F1PPt: Fucose 1-phosphate transport via phosphate antiport | L-Fucose 1-phosphate [extracellular space] + 2 phosphate [cytosol] <=> L-Fucose 1-phosphate [cytosol] + 2 phosphate [extracellular space] | several | - | Vibrio_splendidus_S52_bc47__testmultiplegenomes.RAST.CDS.4182 | -
FE2t: Transport of Iron (Fe2+) | Fe2+ [extracellular space] => Fe2+ [cytosol] | several | - | Vibrio_splendidus_S52_bc47__testmultiplegenomes.RAST.CDS.1913 | -
FE3abc: iron (III) transport via ABC system | ATP [cytosol] + Fe3+ [extracellular space] + H2O [cytosol] => ADP [cytosol] + Fe3+ [cytosol] + H+ [cytosol] + phosphate [cytosol] | several | 3.6.3.30 | - | -
FECRMabc: Ferrichrome transport via ABC module | ATP [cytosol] + Ferrichrome [extracellular space] + H2O [cytosol] => ADP [cytosol] + Ferrichrome [cytosol] + H+ [cytosol] + phosphate [cytosol] | several | - | Vibrio_splendidus_S52_bc47__testmultiplegenomes.RAST.CDS.3806 or Vibrio_splendidus_S52_bc47__testmultiplegenomes.RAST.CDS.3805 or (Vibrio_splendidus_S52_bc47__testmultiplegenomes.RAST.CDS.2682 and Vibrio_splendidus_S52_bc47__testmultiplegenomes.RAST.CDS.2681 and Vibrio_splendidus_S52_bc47__testmultiplegenomes.RAST.CDS.2680) or Vibrio_splendidus_S52_bc47__testmultiplegenomes.RAST.CDS.3807 or Vibrio_splendidus_S52_bc47__testmultiplegenomes.RAST.CDS.3808 | -
FRUpts: D-fructose transport via PEP:Pyr PTS | D-Fructose [extracellular space] + Phosphoenolpyruvate [cytosol] => D-Fructose 1-phosphate [cytosol] + Pyruvate [cytosol] | several | - | (Vibrio_splendidus_S52_bc47__testmultiplegenomes.RAST.CDS.4030 or Vibrio_splendidus_S52_bc47__testmultiplegenomes.RAST.CDS.3224) or Vibrio_splendidus_S52_bc47__testmultiplegenomes.RAST.CDS.1854 or Vibrio_splendidus_S52_bc47__testmultiplegenomes.RAST.CDS.3224 or (Vibrio_splendidus_S52_bc47__testmultiplegenomes.RAST.CDS.4030 or Vibrio_splendidus_S52_bc47__testmultiplegenomes.RAST.CDS.3222 or Vibrio_splendidus_S52_bc47__testmultiplegenomes.RAST.CDS.4038) or (Vibrio_splendidus_S52_bc47__testmultiplegenomes.RAST.CDS.4030 or Vibrio_splendidus_S52_bc47__testmultiplegenomes.RAST.CDS.4038 or Vibrio_splendidus_S52_bc47__testmultiplegenomes.RAST.CDS.3222) | -
FUMt2r: fumarate reversible transport via symport | Fumarate [extracellular space] + H+ [extracellular space] <=> Fumarate [cytosol] + H+ [cytosol] | several | - | Vibrio_splendidus_S52_bc47__testmultiplegenomes.RAST.CDS.4078 or (Vibrio_splendidus_S52_bc47__testmultiplegenomes.RAST.CDS.3918 or Vibrio_splendidus_S52_bc47__testmultiplegenomes.RAST.CDS.3233 or Vibrio_splendidus_S52_bc47__testmultiplegenomes.RAST.CDS.2211 or Vibrio_splendidus_S52_bc47__testmultiplegenomes.RAST.CDS.171 or Vibrio_splendidus_S52_bc47__testmultiplegenomes.RAST.CDS.4490) or Vibrio_splendidus_S52_bc47__testmultiplegenomes.RAST.CDS.1254 | -
G6Pt6_2: Glucose-6-phosphate transport via phosphate antiport | D-Glucose 6-phosphate [extracellular space] + 2 phosphate [cytosol] => D-Glucose 6-phosphate [cytosol] + 2 phosphate [extracellular space] | several | - | Vibrio_splendidus_S52_bc47__testmultiplegenomes.RAST.CDS.4182 | -
GALTpts: Galactitol transport via PEP:Pyr PTS | galactitol [extracellular space] + Phosphoenolpyruvate [cytosol] => Galactitol 1-phosphate [cytosol] + Pyruvate [cytosol] | several | - | Vibrio_splendidus_S52_bc47__testmultiplegenomes.RAST.CDS.1854 | -
GAMpts: D-glucosamine transport via PEP:Pyr PTS | D-Glucosamine [extracellular space] + Phosphoenolpyruvate [cytosol] => D-Glucosamine 6-phosphate [cytosol] + Pyruvate [cytosol] | several | - | Vibrio_splendidus_S52_bc47__testmultiplegenomes.RAST.CDS.1854 | -
GCALDt: Glycoaldehydye reversible transport | glycolaldehyde [extracellular space] <=> glycolaldehyde [cytosol] | several | - | - | -
GLCabc: D-glucose transport via ABC system | ATP [cytosol] + D-glucose [extracellular space] + H2O [cytosol] => ADP [cytosol] + D-glucose [cytosol] + H+ [cytosol] + phosphate [cytosol] | several | 3.6.3.17 | Vibrio_splendidus_S52_bc47__testmultiplegenomes.RAST.CDS.179 | -
GLCpts: D-glucose transport via PEP:Pyr PTS | D-glucose [extracellular space] + Phosphoenolpyruvate [cytosol] => D-Glucose 6-phosphate [cytosol] + Pyruvate [cytosol] | several | - | Vibrio_splendidus_S52_bc47__testmultiplegenomes.RAST.CDS.1854 or Vibrio_splendidus_S52_bc47__testmultiplegenomes.RAST.CDS.1853 or Vibrio_splendidus_S52_bc47__testmultiplegenomes.RAST.CDS.2064 or (Vibrio_splendidus_S52_bc47__testmultiplegenomes.RAST.CDS.3436 or Vibrio_splendidus_S52_bc47__testmultiplegenomes.RAST.CDS.4640) or Vibrio_splendidus_S52_bc47__testmultiplegenomes.RAST.CDS.1855 or Vibrio_splendidus_S52_bc47__testmultiplegenomes.RAST.CDS.2064 | -
GLUt2r: L-glutamate transport via proton symport, reversible | L-glutamate [extracellular space] + H+ [extracellular space] <=> L-glutamate [cytosol] + H+ [cytosol] | several | - | Vibrio_splendidus_S52_bc47__testmultiplegenomes.RAST.CDS.392 or Vibrio_splendidus_S52_bc47__testmultiplegenomes.RAST.CDS.3543 or Vibrio_splendidus_S52_bc47__testmultiplegenomes.RAST.CDS.2214 | -
GLYBabc: Glycine betaine transport via ABC system | ATP [cytosol] + glycine betaine [extracellular space] + H2O [cytosol] => ADP [cytosol] + glycine betaine [cytosol] + H+ [cytosol] + phosphate [cytosol] | several | - | (Vibrio_splendidus_S52_bc47__testmultiplegenomes.RAST.CDS.3820 or Vibrio_splendidus_S52_bc47__testmultiplegenomes.RAST.CDS.2578 or Vibrio_splendidus_S52_bc47__testmultiplegenomes.RAST.CDS.3030) or (Vibrio_splendidus_S52_bc47__testmultiplegenomes.RAST.CDS.2580 or Vibrio_splendidus_S52_bc47__testmultiplegenomes.RAST.CDS.3032) or (Vibrio_splendidus_S52_bc47__testmultiplegenomes.RAST.CDS.2579 or Vibrio_splendidus_S52_bc47__testmultiplegenomes.RAST.CDS.3031) | -
GLYBt2r: Glycine betaine transport via proton symport, reversible | glycine betaine [extracellular space] + H+ [extracellular space] <=> glycine betaine [cytosol] + H+ [cytosol] | several | - | Vibrio_splendidus_S52_bc47__testmultiplegenomes.RAST.CDS.3662 or Vibrio_splendidus_S52_bc47__testmultiplegenomes.RAST.CDS.3290 or Vibrio_splendidus_S52_bc47__testmultiplegenomes.RAST.CDS.1966 | -
GLYC3Pabc: sn-Glycerol 3-phosphate transport via ABC system | ATP [cytosol] + Glycerol 3-phosphate [extracellular space] + H2O [cytosol] => ADP [cytosol] + Glycerol 3-phosphate [cytosol] + H+ [cytosol] + phosphate [cytosol] | several | 3.6.3.20 | Vibrio_splendidus_S52_bc47__testmultiplegenomes.RAST.CDS.3942 or Vibrio_splendidus_S52_bc47__testmultiplegenomes.RAST.CDS.3939 or Vibrio_splendidus_S52_bc47__testmultiplegenomes.RAST.CDS.3941 or Vibrio_splendidus_S52_bc47__testmultiplegenomes.RAST.CDS.3940 | -
GLYC3Pti: glycerol-3-phosphate transport in via proton symport irreversible | Glycerol 3-phosphate [extracellular space] + H+ [extracellular space] => Glycerol 3-phosphate [cytosol] + H+ [cytosol] | several | - | Vibrio_splendidus_S52_bc47__testmultiplegenomes.RAST.CDS.2675 | -
GLYCYSabc: Gly-Cys ABC transporter | ATP [cytosol] + Gly-Cys [extracellular space] + H2O [cytosol] => ADP [cytosol] + Gly-Cys [cytosol] + H+ [cytosol] + phosphate [cytosol] | several | - | Vibrio_splendidus_S52_bc47__testmultiplegenomes.RAST.CDS.2027 or (Vibrio_splendidus_S52_bc47__testmultiplegenomes.RAST.CDS.2028 or Vibrio_splendidus_S52_bc47__testmultiplegenomes.RAST.CDS.4300) | -
GLYCt: Glycerol Transport via Channel | Glycerol [cytosol] <=> Glycerol [extracellular space] | several | - | Vibrio_splendidus_S52_bc47__testmultiplegenomes.RAST.CDS.4450 | -
GLYt4r: glycine reversible transport via sodium symport | Glycine [extracellular space] + Sodium [extracellular space] <=> Glycine [cytosol] + Sodium [cytosol] | several | - | Vibrio_splendidus_S52_bc47__testmultiplegenomes.RAST.CDS.2429 | -
H2Ot: H2O Transport via Diffusion | H2O [extracellular space] <=> H2O [cytosol] | several | - | Vibrio_splendidus_S52_bc47__testmultiplegenomes.RAST.CDS.1962 | -
HDCAt2: Hexadecanoate transport via proton symport | H+ [extracellular space] + Hexadecanoate (n-C16:0) [extracellular space] => H+ [cytosol] + Hexadecanoate (n-C16:0) [cytosol] | several | - | Vibrio_splendidus_S52_bc47__testmultiplegenomes.RAST.CDS.197 or Vibrio_splendidus_S52_bc47__testmultiplegenomes.RAST.CDS.4668 or Vibrio_splendidus_S52_bc47__testmultiplegenomes.RAST.CDS.198 or Vibrio_splendidus_S52_bc47__testmultiplegenomes.RAST.CDS.3713 or Vibrio_splendidus_S52_bc47__testmultiplegenomes.RAST.CDS.199 or Vibrio_splendidus_S52_bc47__testmultiplegenomes.RAST.CDS.3432 or Vibrio_splendidus_S52_bc47__testmultiplegenomes.RAST.CDS.4437 or Vibrio_splendidus_S52_bc47__testmultiplegenomes.RAST.CDS.3607 | -
HEMEti: Heme transport via ABC system | ATP [cytosol] + H2O [cytosol] + Protoheme [extracellular space] => ADP [cytosol] + H+ [cytosol] + Protoheme [cytosol] + phosphate [cytosol] | several | 3.6.3.41 | Vibrio_splendidus_S52_bc47__testmultiplegenomes.RAST.CDS.208 or Vibrio_splendidus_S52_bc47__testmultiplegenomes.RAST.CDS.207 or Vibrio_splendidus_S52_bc47__testmultiplegenomes.RAST.CDS.209 or Vibrio_splendidus_S52_bc47__testmultiplegenomes.RAST.CDS.206 | -
HG2abc: Mercury (Hg+2) ABC transporter | ATP [cytosol] + H2O [cytosol] + Hg2+ [cytosol] => ADP [cytosol] + H+ [cytosol] + Hg2+ [extracellular space] + phosphate [cytosol] | several | - | Vibrio_splendidus_S52_bc47__testmultiplegenomes.RAST.CDS.291 or Vibrio_splendidus_S52_bc47__testmultiplegenomes.RAST.CDS.15 | -
HISabc: L-histidine transport via ABC system | ATP [cytosol] + H2O [cytosol] + L-histidine [extracellular space] => ADP [cytosol] + H+ [cytosol] + L-histidine [cytosol] + phosphate [cytosol] | several | 3.6.3.21 | (Vibrio_splendidus_S52_bc47__testmultiplegenomes.RAST.CDS.2210 or Vibrio_splendidus_S52_bc47__testmultiplegenomes.RAST.CDS.2093) or Vibrio_splendidus_S52_bc47__testmultiplegenomes.RAST.CDS.2095 | -
INDOLEt2r: Indole transport via proton symport, reversible | H+ [extracellular space] + Indole [extracellular space] <=> H+ [cytosol] + Indole [cytosol] | several | - | - | -
INSt2: Inosine Transport in via Proton Symport, Reversible | H+ [extracellular space] + Inosine [extracellular space] <=> H+ [cytosol] + Inosine [cytosol] | several | - | Vibrio_splendidus_S52_bc47__testmultiplegenomes.RAST.CDS.1657 | -
L_LACt2r: L-Lactate Reversible Transport via Proton Symport | H+ [extracellular space] + L-lactate [extracellular space] <=> H+ [cytosol] + L-lactate [cytosol] | several | - | Vibrio_splendidus_S52_bc47__testmultiplegenomes.RAST.CDS.4166 | -
MALTHXabc: maltohexaose transport via ABC system | ATP [cytosol] + H2O [cytosol] + Maltohexaose [extracellular space] => ADP [cytosol] + H+ [cytosol] + Maltohexaose [cytosol] + phosphate [cytosol] | several | - | (Vibrio_splendidus_S52_bc47__testmultiplegenomes.RAST.CDS.4505 or Vibrio_splendidus_S52_bc47__testmultiplegenomes.RAST.CDS.2185 or Vibrio_splendidus_S52_bc47__testmultiplegenomes.RAST.CDS.1761 or Vibrio_splendidus_S52_bc47__testmultiplegenomes.RAST.CDS.2186) or (Vibrio_splendidus_S52_bc47__testmultiplegenomes.RAST.CDS.4572 or Vibrio_splendidus_S52_bc47__testmultiplegenomes.RAST.CDS.3961) | -
MALTTRabc: Maltotriose transport via ABC system | ATP [cytosol] + H2O [cytosol] + maltotriose [extracellular space] => ADP [cytosol] + H+ [cytosol] + maltotriose [cytosol] + phosphate [cytosol] | several | 3.6.3 | (Vibrio_splendidus_S52_bc47__testmultiplegenomes.RAST.CDS.1761 or Vibrio_splendidus_S52_bc47__testmultiplegenomes.RAST.CDS.2186 or Vibrio_splendidus_S52_bc47__testmultiplegenomes.RAST.CDS.2185 or Vibrio_splendidus_S52_bc47__testmultiplegenomes.RAST.CDS.4505) or (Vibrio_splendidus_S52_bc47__testmultiplegenomes.RAST.CDS.4572 or Vibrio_splendidus_S52_bc47__testmultiplegenomes.RAST.CDS.3961) | -